# Folate biosynthesis - Dickeya poaceiphila
KEGG pathway dic00790
Organism: Dickeya poaceiphila (Prokaryotes > Bacteria > Enterobacteria > Dickeya)
Genes are placed on KEGG's reference pathway by orthology. The organism may not use every step.
Class: Metabolism > Metabolism of cofactors and vitamins

Tetrahydrofolate biosynthesis, GTP => THF (module M00126, complete in this genome):
1) GTP => Formamidopyrimidine nucleoside triphosphate. GTP + H2O <=> Formamidopyrimidine nucleoside triphosphate (R00428, EC 3.5.4.16). Catalysed by GTP cyclohydrolase IA: folE (Dpoa569_002162).
2) Formamidopyrimidine nucleoside triphosphate => 2,5-Diaminopyrimidine nucleoside triphosphate. Formamidopyrimidine nucleoside triphosphate + H2O <=> 2,5-Diaminopyrimidine nucleoside triphosphate + Formate (R05046, EC 3.5.4.16). Catalysed by GTP cyclohydrolase IA: folE.
3) 2,5-Diaminopyrimidine nucleoside triphosphate <=> 2,5-Diamino-6-(5'-triphosphoryl-3',4'-trihydroxy-2'-oxopentyl)-amino-4-oxopyrimidine (R05048, EC 3.5.4.16). Catalysed by GTP cyclohydrolase IA: folE.
4) 2,5-Diamino-6-(5'-triphosphoryl-3',4'-trihydroxy-2'-oxopentyl)-amino-4-oxopyrimidine => 7,8-Dihydroneopterin 3'-triphosphate. 7,8-Dihydroneopterin 3'-triphosphate + H2O <=> 2,5-Diamino-6-(5'-triphosphoryl-3',4'-trihydroxy-2'-oxopentyl)-amino-4-oxopyrimidine (R04639, EC 3.5.4.16). Catalysed by GTP cyclohydrolase IA: folE.
5) 7,8-Dihydroneopterin 3'-triphosphate => Dihydroneopterin phosphate. 7,8-Dihydroneopterin 3'-triphosphate + H2O <=> Dihydroneopterin phosphate + Diphosphate (R04638, EC 3.6.1.67). Catalysed by dihydroneopterin triphosphate diphosphatase: nudB (Dpoa569_002035).
6) Dihydroneopterin phosphate => 7,8-Dihydroneopterin. Reaction R04621. No gene is listed for this step.
- Alternative to steps 5-6: 7,8-Dihydroneopterin 3'-triphosphate => 7,8-Dihydroneopterin. 7,8-Dihydroneopterin 3'-triphosphate + 3 H2O <=> 7,8-Dihydroneopterin + 3 Orthophosphate (R04620, EC 3.1.3.1). Catalysed by alkaline phosphatase: phoA (Dpoa569_000154).
7) 7,8-Dihydroneopterin => 6-(Hydroxymethyl)-7,8-dihydropterin. 7,8-Dihydroneopterin <=> Glycolaldehyde + 6-(Hydroxymethyl)-7,8-dihydropterin (R03504, EC 4.1.2.25). Catalysed by 7,8-dihydroneopterin aldolase/epimerase/oxygenase: folB (Dpoa569_000764).
8) 6-(Hydroxymethyl)-7,8-dihydropterin => 6-Hydroxymethyl-7,8-dihydropterin diphosphate. ATP + 6-(Hydroxymethyl)-7,8-dihydropterin <=> AMP + 6-Hydroxymethyl-7,8-dihydropterin diphosphate (R03503, EC 2.7.6.3). Catalysed by 2-amino-4-hydroxy-6-hydroxymethyldihydropteridine diphosphokinase: folK (Dpoa569_000840).
9) From the product of step 7: 6-(Hydroxymethyl)-7,8-dihydropterin => Dihydropteroate. 6-(Hydroxymethyl)-7,8-dihydropterin + 4-Aminobenzoate <=> Dihydropteroate + H2O (R03066, EC 2.5.1.15). Catalysed by dihydropteroate synthase: folP (Dpoa569_003338).
10) From the product of step 8: 6-Hydroxymethyl-7,8-dihydropterin diphosphate => Dihydropteroate. 6-Hydroxymethyl-7,8-dihydropterin diphosphate + 4-Aminobenzoate <=> Diphosphate + Dihydropteroate (R03067, EC 2.5.1.15). Catalysed by dihydropteroate synthase: folP.
11) Dihydropteroate => Dihydrofolate. ATP + Dihydropteroate + L-Glutamate <=> ADP + Orthophosphate + Dihydrofolate (R02237, EC 6.3.2.12, 6.3.2.17). Catalysed by dihydrofolate synthase / folylpolyglutamate synthase: folC (Dpoa569_001119).
12) Dihydrofolate <=> Tetrahydrofolate. Tetrahydrofolate + NAD+ <=> Dihydrofolate + NADH + H+ (R00936, EC 1.5.1.3). Catalysed by dihydrofolate reductase: folA (Dpoa569_000559). Alternatively: Tetrahydrofolate + NADP+ <=> Dihydrofolate + NADPH + H+ (R00939, EC 1.5.1.3). Catalysed by dihydrofolate reductase: folA.

PreQ1 biosynthesis, GTP => 7-Aminomethyl-7-deazaguanine (module M00988, complete in this genome):
1) GTP => Formamidopyrimidine nucleoside triphosphate. Reaction R00428 (folE), as in step 1 of module M00126.
2) Formamidopyrimidine nucleoside triphosphate => 2,5-Diaminopyrimidine nucleoside triphosphate. Reaction R05046 (folE), as in step 2 of module M00126.
3) 2,5-Diaminopyrimidine nucleoside triphosphate => 2,5-Diamino-6-(5'-triphosphoryl-3',4'-trihydroxy-2'-oxopentyl)-amino-4-oxopyrimidine. Reaction R05048 (folE), as in step 3 of module M00126.
4) 2,5-Diamino-6-(5'-triphosphoryl-3',4'-trihydroxy-2'-oxopentyl)-amino-4-oxopyrimidine => 7,8-Dihydroneopterin 3'-triphosphate. Reaction R04639 (folE), as in step 4 of module M00126.
5) 7,8-Dihydroneopterin 3'-triphosphate => 6-Carboxy-5,6,7,8-tetrahydropterin. 7,8-Dihydroneopterin 3'-triphosphate + H2O <=> 6-Carboxy-5,6,7,8-tetrahydropterin + Acetaldehyde + Triphosphate (R09959, EC 4.1.2.50). Catalysed by 6-pyruvoyltetrahydropterin/6-carboxytetrahydropterin synthase: queD (Dpoa569_000791).
6) 6-Carboxy-5,6,7,8-tetrahydropterin => 7-Carboxy-7-carbaguanine. 6-Carboxy-5,6,7,8-tetrahydropterin <=> 7-Carboxy-7-carbaguanine + Ammonia (R10002, EC 4.3.99.3). Catalysed by 7-carboxy-7-deazaguanine synthase: queE (Dpoa569_000790).
7) 7-Carboxy-7-carbaguanine => 7-Cyano-7-carbaguanine. 2 ATP + Ammonia + 7-Carboxy-7-carbaguanine <=> 2 AMP + 2 Diphosphate + 7-Cyano-7-carbaguanine (R09978, EC 6.3.4.20). Catalysed by 7-cyano-7-deazaguanine synthase: queC (Dpoa569_002694).
8) 7-Cyano-7-carbaguanine => 7-Aminomethyl-7-carbaguanine. 7-Aminomethyl-7-carbaguanine + 2 NADP+ <=> 7-Cyano-7-carbaguanine + 2 NADPH + 2 H+ (R07605, EC 1.7.1.13). Catalysed by 7-cyano-7-deazaguanine reductase: queF (Dpoa569_003115).

Molybdenum cofactor biosynthesis, GTP => molybdenum cofactor (module M00880, complete in this genome):
1) GTP => (8S)-3',8-Cyclo-7,8-dihydroguanosine 5'-triphosphate. GTP + S-Adenosyl-L-methionine + Reduced acceptor <=> (8S)-3',8-Cyclo-7,8-dihydroguanosine 5'-triphosphate + 5'-Deoxyadenosine + L-Methionine + Acceptor (R09394, EC 4.1.99.22). Catalysed by GTP 3',8-cyclase: moaA (Dpoa569_002260).
2) (8S)-3',8-Cyclo-7,8-dihydroguanosine 5'-triphosphate => Precursor Z. (8S)-3',8-Cyclo-7,8-dihydroguanosine 5'-triphosphate + H2O <=> Precursor Z + Diphosphate (R11372, EC 4.6.1.17). Catalysed by cyclic pyranopterin monophosphate synthase: moaC (Dpoa569_002258).
3) Precursor Z => Molybdopterin. Precursor Z + 2 Thiocarboxy-[sulfur-carrier protein] <=> Molybdopterin + 2 Sulfur-carrier protein (R09395, EC 2.8.1.12). Catalysed by molybdopterin synthase catalytic subunit: moaE (Dpoa569_002256).
4) Molybdopterin => Adenylated molybdopterin. ATP + Molybdopterin <=> Diphosphate + Adenylated molybdopterin (R09726, EC 2.7.7.75). Catalysed by molybdopterin adenylyltransferase: moaB (Dpoa569_002259); molybdopterin adenylyltransferase: Dpoa569_000537.
5) Adenylated molybdopterin => Molybdoenzyme molybdenum cofactor. Adenylated molybdopterin + Molybdate <=> Molybdoenzyme molybdenum cofactor + AMP + H2O (R09735, EC 2.10.1.1). Catalysed by molybdopterin molybdotransferase: moeA (Dpoa569_002284).

Further reactions:
- GTP => 2,5-Diamino-6-(5-phospho-D-ribosylamino)pyrimidin-4(3H)-one. GTP + 4 H2O <=> Formate + 2,5-Diamino-6-(5-phospho-D-ribosylamino)pyrimidin-4(3H)-one + 2 Orthophosphate (R00425, EC 3.5.4.25). Catalysed by GTP cyclohydrolase II: ribA (Dpoa569_001597).
- 7,8-Dihydroneopterin 3'-triphosphate => 6-Pyruvoyltetrahydropterin. 7,8-Dihydroneopterin 3'-triphosphate <=> 6-Pyruvoyltetrahydropterin + Triphosphate (R04286, EC 4.2.3.12). Catalysed by 6-pyruvoyltetrahydropterin/6-carboxytetrahydropterin synthase: queD.
- 7,8-Dihydroneopterin => 7,8-Dihydroxanthopterin. 7,8-Dihydroneopterin + Oxygen <=> 7,8-Dihydroxanthopterin + Formate + Glycolaldehyde (R11037, EC 1.13.11.81). Catalysed by 7,8-dihydroneopterin aldolase/epimerase/oxygenase: folB.
- 7,8-Dihydroneopterin <=> 7,8-Dihydromonapterin (R11073, EC 5.1.99.8). Catalysed by 7,8-dihydroneopterin aldolase/epimerase/oxygenase: folB.
- Dihydrofolate <=> Folate. Dihydrofolate + NAD+ <=> Folate + NADH + H+ (R02235, EC 1.5.1.3). Catalysed by dihydrofolate reductase: folA.
- Folate => Tetrahydrofolate. Tetrahydrofolate + 2 NAD+ <=> Folate + 2 NADH + 2 H+ (R00937, EC 1.5.1.3). Catalysed by dihydrofolate reductase: folA.
- Tetrahydrofolate <=> THF-L-glutamate. ATP + Tetrahydrofolate + L-Glutamate <=> ADP + Orthophosphate + THF-L-glutamate (R00942, EC 6.3.2.17). Catalysed by dihydrofolate synthase / folylpolyglutamate synthase: folC.
- Folate => Tetrahydrofolate. Tetrahydrofolate + 2 NADP+ <=> Folate + 2 NADPH + 2 H+ (R00940, EC 1.5.1.3). Catalysed by dihydrofolate reductase: folA.
- Dihydrofolate <=> Folate. Dihydrofolate + NADP+ <=> Folate + NADPH + H+ (R02236, EC 1.5.1.3). Catalysed by dihydrofolate reductase: folA.
- 7,8-Dihydrobiopterin => Tetrahydrobiopterin. Tetrahydrobiopterin + NADP+ <=> 7,8-Dihydrobiopterin + NADPH + H+ (R11765, EC 1.5.1.3). Catalysed by dihydrofolate reductase: folA.
- Molybdoenzyme molybdenum cofactor => Guanylyl molybdenum cofactor. Molybdoenzyme molybdenum cofactor + GTP <=> Guanylyl molybdenum cofactor + Diphosphate (R11581, EC 2.7.7.77). Catalysed by molybdenum cofactor guanylyltransferase: mobA (Dpoa569_000019).
- Chorismate => 4-Amino-4-deoxychorismate. Chorismate + L-Glutamine <=> 4-Amino-4-deoxychorismate + L-Glutamate (R01716, EC 2.6.1.85). Catalysed by para-aminobenzoate synthetase component II: Dpoa569_000365; para-aminobenzoate synthetase component I: pabB (Dpoa569_001837).
- 4-Amino-4-deoxychorismate => 4-Aminobenzoate. 4-Amino-4-deoxychorismate <=> 4-Aminobenzoate + Pyruvate (R05553, EC 4.1.3.38). Catalysed by 4-amino-4-deoxychorismate lyase: pabC (Dpoa569_001500).
- THF-polyglutamate <=> THF-polyglutamate. ATP + THF-polyglutamate(n) + L-Glutamate <=> ADP + Orthophosphate + THF-polyglutamate(n+1) (R04241, EC 6.3.2.17). Catalysed by dihydrofolate synthase / folylpolyglutamate synthase: folC.

Compounds on the reference map, across all species:
GTP; Tetrahydrofolate; 5-Phospho-alpha-D-ribose 1-diphosphate; 4-Hydroxybenzoate; Chorismate; Glycolaldehyde; Dihydrobiopterin; Tetrahydrobiopterin; Dihydrofolate; Folate; 4-Aminobenzoate; Sepiapterin; Dihydropteroate; 5,6,7,8-Tetrahydromethanopterin; 6-(Hydroxymethyl)-7,8-dihydropterin; 2,5-Diamino-6-(5-phospho-D-ribosylamino)pyrimidin-4(3H)-one; Pyrimidodiazepine; 7,8-Dihydrobiopterin; THF-polyglutamate; 6-Pyruvoyltetrahydropterin; 6-Lactoyl-5,6,7,8-tetrahydropterin; 6-Hydroxymethyl-7,8-dihydropterin diphosphate; 7,8-Dihydroneopterin; 7,8-Dihydroneopterin 3'-triphosphate; Formamidopyrimidine nucleoside triphosphate; 2,5-Diaminopyrimidine nucleoside triphosphate; Molybdopterin; Dihydroneopterin phosphate; Neopterin; 7,8-Dihydromethanopterin; 2,5-Diamino-6-(5'-triphosphoryl-3',4'-trihydroxy-2'-oxopentyl)-amino-4-oxopyrimidine; Biopterin; THF-L-glutamate; 4-Amino-4-deoxychorismate; 4a-Hydroxytetrahydrobiopterin; 7-Cyano-7-carbaguanine; 7-Aminomethyl-7-carbaguanine; Molybdoenzyme molybdenum cofactor; Precursor Z; Tetrahydrosarcinapterin; Adenylated molybdopterin; Guanylyl molybdenum cofactor; 6-Carboxy-5,6,7,8-tetrahydropterin; 7-Carboxy-7-carbaguanine; L-threo-Tetrahydrobiopterin; 4-(beta-D-Ribofuranosyl)aniline 5'-phosphate; N-[(7,8-Dihydropterin-6-yl)methyl]-4-(beta-D-ribofuranosyl)aniline 5'-phosphate; 7,8-Dihydroneopterin 2'-phosphate; 7,8-Dihydroneopterin 2',3'-cyclic phosphate; 5,6,7,8-Tetrahydromonapterin; 7,8-Dihydromonapterin; 7,8-Dihydroxanthopterin; 7,8-Dihydromonapterin 3'-triphosphate; 4-(beta-D-Ribofuranosyl)phenol 5'-phosphate; (8S)-3',8-Cyclo-7,8-dihydroguanosine 5'-triphosphate; Cytidylyl molybdenum cofactor; Thio-molybdenum cofactor; 6-(1'-Hydroxy-2'-oxopropyl)-tetrahydropterin

Modules complete in this genome:
- Tetrahydrofolate biosynthesis, GTP => THF (M00126)
- Molybdenum cofactor biosynthesis, GTP => molybdenum cofactor (M00880)
- PreQ1 biosynthesis, GTP => 7-Aminomethyl-7-deazaguanine (M00988)

Related pathways:
- Purine metabolism; Benzoate degradation; Phenylalanine, tyrosine and tryptophan biosynthesis; One carbon pool by folate; Methane metabolism
